One subsystem of ecModel_batch_curated (Yeast-Species-GEMs, ec_Kluyveromyces_marxianus_GEM), a genome-scale metabolic model of Kluyveromyces marxianus: 895 reactions and 38 genes (part 8 of 8).

788. MLCL (1-16:0, 2-18:1, 4-18:1):PC (1-16:0, 2-16:1) acyltransferase, mitochondrial membrane, EC 2.3.1.23
   monolysocardiolipin (1-16:0, 2-18:1, 4-18:1) + phosphatidylcholine (1-16:0, 2-16:1) => cardiolipin (1-16:0, 2-18:1, 3-16:1, 4-18:1) + 1-acylglycerophosphocholine (16:0)  (mitochondrial membrane)
   Genes: TAZ1 [W0TJ01_KLUMD]

789. CL (1-16:0, 2-18:1, 3-16:1, 4-18:1) phospholipase (1-position), mitochondrial membrane, EC 3.5.1.-
   H2O + cardiolipin (1-16:0, 2-18:1, 3-16:1, 4-18:1) => H+ + palmitate + monolysocardiolipin (2-18:1, 3-16:1, 4-18:1)  (mitochondrial membrane)
   Genes: CLD1 [W0TBC3_KLUMD]

790. MLCL (1-16:0, 2-18:1, 4-18:1):PC (1-16:0, 2-16:1) acyltransferase, mitochondrial membrane (reversible), EC 2.3.1.23
   cardiolipin (1-16:0, 2-18:1, 3-16:1, 4-18:1) + 1-acylglycerophosphocholine (16:0) => monolysocardiolipin (1-16:0, 2-18:1, 4-18:1) + phosphatidylcholine (1-16:0, 2-16:1)  (mitochondrial membrane)
   Genes: TAZ1 [W0TJ01_KLUMD]

791. MLCL (1-16:0, 2-18:1, 4-18:1):PC (1-16:1, 2-16:1) acyltransferase, mitochondrial membrane, EC 2.3.1.23
   monolysocardiolipin (1-16:0, 2-18:1, 4-18:1) + phosphatidylcholine (1-16:1, 2-16:1) => cardiolipin (1-16:0, 2-18:1, 3-16:1, 4-18:1) + 1-acylglycerophosphocholine (16:1)  (mitochondrial membrane)
   Genes: TAZ1 [W0TJ01_KLUMD]

792. MLCL (1-16:0, 2-18:1, 4-18:1):PC (1-16:1, 2-16:1) acyltransferase, mitochondrial membrane (reversible), EC 2.3.1.23
   cardiolipin (1-16:0, 2-18:1, 3-16:1, 4-18:1) + 1-acylglycerophosphocholine (16:1) => monolysocardiolipin (1-16:0, 2-18:1, 4-18:1) + phosphatidylcholine (1-16:1, 2-16:1)  (mitochondrial membrane)
   Genes: TAZ1 [W0TJ01_KLUMD]

793. MLCL (1-16:0, 2-18:1, 4-18:1):PC (1-18:0, 2-16:1) acyltransferase, mitochondrial membrane, EC 2.3.1.23
   monolysocardiolipin (1-16:0, 2-18:1, 4-18:1) + phosphatidylcholine (1-18:0, 2-16:1) => cardiolipin (1-16:0, 2-18:1, 3-16:1, 4-18:1) + 1-acylglycerophosphocholine (18:0)  (mitochondrial membrane)
   Genes: TAZ1 [W0TJ01_KLUMD]

794. MLCL (1-16:0, 2-18:1, 4-18:1):PC (1-18:0, 2-16:1) acyltransferase, mitochondrial membrane (reversible), EC 2.3.1.23
   cardiolipin (1-16:0, 2-18:1, 3-16:1, 4-18:1) + 1-acylglycerophosphocholine (18:0) => monolysocardiolipin (1-16:0, 2-18:1, 4-18:1) + phosphatidylcholine (1-18:0, 2-16:1)  (mitochondrial membrane)
   Genes: TAZ1 [W0TJ01_KLUMD]

795. MLCL (1-16:0, 2-18:1, 4-18:1):PC (1-18:1, 2-16:1) acyltransferase, mitochondrial membrane, EC 2.3.1.23
   monolysocardiolipin (1-16:0, 2-18:1, 4-18:1) + phosphatidylcholine (1-18:1, 2-16:1) => cardiolipin (1-16:0, 2-18:1, 3-16:1, 4-18:1) + 1-acylglycerophosphocholine (18:1)  (mitochondrial membrane)
   Genes: TAZ1 [W0TJ01_KLUMD]

796. MLCL (1-16:0, 2-18:1, 4-18:1):PC (1-18:1, 2-18:1) acyltransferase, mitochondrial membrane (reversible), EC 2.3.1.23
   1-acylglycerophosphocholine (18:1) + cardiolipin (1-16:0, 2-18:1, 3-18:1, 4-18:1) => monolysocardiolipin (1-16:0, 2-18:1, 4-18:1) + phosphatidylcholine (1-18:1, 2-18:1)  (mitochondrial membrane)
   Genes: TAZ1 [W0TJ01_KLUMD]

797. MLCL (1-16:0, 2-18:1, 4-18:1):PC (1-16:0, 2-18:1) acyltransferase, mitochondrial membrane, EC 2.3.1.23
   monolysocardiolipin (1-16:0, 2-18:1, 4-18:1) + phosphatidylcholine (1-16:0, 2-18:1) => 1-acylglycerophosphocholine (16:0) + cardiolipin (1-16:0, 2-18:1, 3-18:1, 4-18:1)  (mitochondrial membrane)
   Genes: TAZ1 [W0TJ01_KLUMD]

798. MLCL (1-18:0, 2-16:1, 4-18:1):PC (1-16:0, 2-18:1) acyltransferase, mitochondrial membrane (reversible), EC 2.3.1.23
   1-acylglycerophosphocholine (16:0) + cardiolipin (1-18:0, 2-16:1, 3-18:1, 4-18:1) => monolysocardiolipin (1-18:0, 2-16:1, 4-18:1) + phosphatidylcholine (1-16:0, 2-18:1)  (mitochondrial membrane)
   Genes: TAZ1 [W0TJ01_KLUMD]

799. MLCL (1-18:1, 2-16:1, 4-18:1):PC (1-16:0, 2-18:1) acyltransferase, mitochondrial membrane (reversible), EC 2.3.1.23
   1-acylglycerophosphocholine (16:0) + cardiolipin (1-18:1, 2-16:1, 3-18:1, 4-18:1) => monolysocardiolipin (1-18:1, 2-16:1, 4-18:1) + phosphatidylcholine (1-16:0, 2-18:1)  (mitochondrial membrane)
   Genes: TAZ1 [W0TJ01_KLUMD]

800. MLCL (1-16:0, 2-18:1, 4-18:1):PC (1-16:0, 2-18:1) acyltransferase, mitochondrial membrane (reversible), EC 2.3.1.23
   1-acylglycerophosphocholine (16:0) + cardiolipin (1-16:0, 2-18:1, 3-18:1, 4-18:1) => monolysocardiolipin (1-16:0, 2-18:1, 4-18:1) + phosphatidylcholine (1-16:0, 2-18:1)  (mitochondrial membrane)
   Genes: TAZ1 [W0TJ01_KLUMD]

801. MLCL (1-16:0, 2-18:1, 4-18:1):PC (1-16:1, 2-18:1) acyltransferase, mitochondrial membrane, EC 2.3.1.23
   monolysocardiolipin (1-16:0, 2-18:1, 4-18:1) + phosphatidylcholine (1-16:1, 2-18:1) => 1-acylglycerophosphocholine (16:1) + cardiolipin (1-16:0, 2-18:1, 3-18:1, 4-18:1)  (mitochondrial membrane)
   Genes: TAZ1 [W0TJ01_KLUMD]

802. MLCL (1-18:0, 2-16:1, 4-18:1):PC (1-16:1, 2-18:1) acyltransferase, mitochondrial membrane (reversible), EC 2.3.1.23
   1-acylglycerophosphocholine (16:1) + cardiolipin (1-18:0, 2-16:1, 3-18:1, 4-18:1) => monolysocardiolipin (1-18:0, 2-16:1, 4-18:1) + phosphatidylcholine (1-16:1, 2-18:1)  (mitochondrial membrane)
   Genes: TAZ1 [W0TJ01_KLUMD]

803. MLCL (1-16:1, 2-18:1, 4-18:1):PC (1-16:1, 2-18:1) acyltransferase, mitochondrial membrane, EC 2.3.1.23
   monolysocardiolipin (1-16:1, 2-18:1, 4-18:1) + phosphatidylcholine (1-16:1, 2-18:1) => 1-acylglycerophosphocholine (16:1) + cardiolipin (1-16:1, 2-18:1, 3-18:1, 4-18:1)  (mitochondrial membrane)
   Genes: TAZ1 [W0TJ01_KLUMD]

804. MLCL (1-18:1, 2-16:1, 4-18:1):PC (1-16:1, 2-18:1) acyltransferase, mitochondrial membrane (reversible), EC 2.3.1.23
   1-acylglycerophosphocholine (16:1) + cardiolipin (1-18:1, 2-16:1, 3-18:1, 4-18:1) => monolysocardiolipin (1-18:1, 2-16:1, 4-18:1) + phosphatidylcholine (1-16:1, 2-18:1)  (mitochondrial membrane)
   Genes: TAZ1 [W0TJ01_KLUMD]

805. MLCL (1-16:0, 2-18:1, 4-18:1):PC (1-16:1, 2-18:1) acyltransferase, mitochondrial membrane (reversible), EC 2.3.1.23
   1-acylglycerophosphocholine (16:1) + cardiolipin (1-16:0, 2-18:1, 3-18:1, 4-18:1) => monolysocardiolipin (1-16:0, 2-18:1, 4-18:1) + phosphatidylcholine (1-16:1, 2-18:1)  (mitochondrial membrane)
   Genes: TAZ1 [W0TJ01_KLUMD]

806. MLCL (1-16:0, 2-18:1, 4-18:1):PC (1-18:1, 2-18:1) acyltransferase, mitochondrial membrane, EC 2.3.1.23
   monolysocardiolipin (1-16:0, 2-18:1, 4-18:1) + phosphatidylcholine (1-18:1, 2-18:1) => 1-acylglycerophosphocholine (18:1) + cardiolipin (1-16:0, 2-18:1, 3-18:1, 4-18:1)  (mitochondrial membrane)
   Genes: TAZ1 [W0TJ01_KLUMD]

807. MLCL (1-16:1, 2-18:1, 4-18:1):PC (1-18:1, 2-18:1) acyltransferase, mitochondrial membrane (reversible), EC 2.3.1.23
   1-acylglycerophosphocholine (18:1) + cardiolipin (1-16:1, 2-18:1, 3-18:1, 4-18:1) => monolysocardiolipin (1-16:1, 2-18:1, 4-18:1) + phosphatidylcholine (1-18:1, 2-18:1)  (mitochondrial membrane)
   Genes: TAZ1 [W0TJ01_KLUMD]

808. MLCL (1-16:1, 2-18:1, 4-18:1):PC (1-18:1, 2-18:1) acyltransferase, mitochondrial membrane, EC 2.3.1.23
   monolysocardiolipin (1-16:1, 2-18:1, 4-18:1) + phosphatidylcholine (1-18:1, 2-18:1) => 1-acylglycerophosphocholine (18:1) + cardiolipin (1-16:1, 2-18:1, 3-18:1, 4-18:1)  (mitochondrial membrane)
   Genes: TAZ1 [W0TJ01_KLUMD]

809. MLCL (1-16:1, 2-18:1, 4-18:1):PC (1-16:0, 2-18:1) acyltransferase, mitochondrial membrane (reversible), EC 2.3.1.23
   1-acylglycerophosphocholine (16:0) + cardiolipin (1-16:1, 2-18:1, 3-18:1, 4-18:1) => monolysocardiolipin (1-16:1, 2-18:1, 4-18:1) + phosphatidylcholine (1-16:0, 2-18:1)  (mitochondrial membrane)
   Genes: TAZ1 [W0TJ01_KLUMD]

810. MLCL (1-16:1, 2-18:1, 4-18:1):PC (1-16:1, 2-18:1) acyltransferase, mitochondrial membrane (reversible), EC 2.3.1.23
   1-acylglycerophosphocholine (16:1) + cardiolipin (1-16:1, 2-18:1, 3-18:1, 4-18:1) => monolysocardiolipin (1-16:1, 2-18:1, 4-18:1) + phosphatidylcholine (1-16:1, 2-18:1)  (mitochondrial membrane)
   Genes: TAZ1 [W0TJ01_KLUMD]

811. MLCL (1-16:1, 2-18:1, 4-18:1):PC (1-18:0, 2-18:1) acyltransferase, mitochondrial membrane (reversible), EC 2.3.1.23
   1-acylglycerophosphocholine (18:0) + cardiolipin (1-16:1, 2-18:1, 3-18:1, 4-18:1) => monolysocardiolipin (1-16:1, 2-18:1, 4-18:1) + phosphatidylcholine (1-18:0, 2-18:1)  (mitochondrial membrane)
   Genes: TAZ1 [W0TJ01_KLUMD]

812. MLCL (1-16:0, 2-18:1, 4-18:1):PC (1-18:0, 2-18:1) acyltransferase, mitochondrial membrane (reversible), EC 2.3.1.23
   1-acylglycerophosphocholine (18:0) + cardiolipin (1-16:0, 2-18:1, 3-18:1, 4-18:1) => monolysocardiolipin (1-16:0, 2-18:1, 4-18:1) + phosphatidylcholine (1-18:0, 2-18:1)  (mitochondrial membrane)
   Genes: TAZ1 [W0TJ01_KLUMD]

813. CL (1-16:0, 2-16:1, 3-16:0, 4-16:1) phospholipase (3-position), mitochondrial membrane, EC 3.5.1.-
   H2O + cardiolipin (1-16:0, 2-16:1, 3-16:0, 4-16:1) => H+ + palmitate + monolysocardiolipin (1-16:0, 2-16:1, 4-16:1)  (mitochondrial membrane)
   Genes: CLD1 [W0TBC3_KLUMD]

814. CL synthase (1-16:1, 2-16:1, 3-16:0, 4-16:1), mitochondrial membrane, EC 2.7.8.41
   CDP-diacylglycerol (1-16:1, 2-16:1) + phosphatidylglycerol (1-16:0, 2-16:1) => H+ + CMP + cardiolipin (1-16:1, 2-16:1, 3-16:0, 4-16:1)  (mitochondrial membrane)
   Genes: CRD1 [W0TG99_KLUMD]

815. CL synthase (1-18:0, 2-16:1, 3-16:0, 4-16:1), mitochondrial membrane, EC 2.7.8.41
   CDP-diacylglycerol (1-18:0, 2-16:1) + phosphatidylglycerol (1-16:0, 2-16:1) => H+ + CMP + cardiolipin (1-18:0, 2-16:1, 3-16:0, 4-16:1)  (mitochondrial membrane)
   Genes: CRD1 [W0TG99_KLUMD]

816. CL (1-18:0, 2-16:1, 3-16:0, 4-16:1) phospholipase (1-position), mitochondrial membrane, EC 3.5.1.-
   H2O + cardiolipin (1-18:0, 2-16:1, 3-16:0, 4-16:1) => H+ + monolysocardiolipin (2-16:1, 3-16:0, 4-16:1) + stearate  (mitochondrial membrane)
   Genes: CLD1 [W0TBC3_KLUMD]

817. CL (1-18:0, 2-16:1, 3-16:0, 4-16:1) phospholipase (3-position), mitochondrial membrane, EC 3.5.1.-
   H2O + cardiolipin (1-18:0, 2-16:1, 3-16:0, 4-16:1) => H+ + palmitate + monolysocardiolipin (1-18:0, 2-16:1, 4-16:1)  (mitochondrial membrane)
   Genes: CLD1 [W0TBC3_KLUMD]

818. CL synthase (1-18:1, 2-16:1, 3-16:0, 4-16:1), mitochondrial membrane, EC 2.7.8.41
   CDP-diacylglycerol (1-18:1, 2-16:1) + phosphatidylglycerol (1-16:0, 2-16:1) => H+ + CMP + cardiolipin (1-18:1, 2-16:1, 3-16:0, 4-16:1)  (mitochondrial membrane)
   Genes: CRD1 [W0TG99_KLUMD]

819. CL synthase (1-16:0, 2-18:1, 3-16:0, 4-16:1), mitochondrial membrane, EC 2.7.8.41
   CDP-diacylglycerol (1-16:0, 2-18:1) + phosphatidylglycerol (1-16:0, 2-16:1) => H+ + CMP + cardiolipin (1-16:0, 2-18:1, 3-16:0, 4-16:1)  (mitochondrial membrane)
   Genes: CRD1 [W0TG99_KLUMD]

820. CL (1-16:0, 2-18:1, 3-16:0, 4-16:1) phospholipase (1-position), mitochondrial membrane, EC 3.5.1.-
   H2O + cardiolipin (1-16:0, 2-18:1, 3-16:0, 4-16:1) => H+ + palmitate + monolysocardiolipin (2-18:1, 3-16:0, 4-16:1)  (mitochondrial membrane)
   Genes: CLD1 [W0TBC3_KLUMD]

821. CL (1-16:0, 2-18:1, 3-16:0, 4-16:1) phospholipase (3-position), mitochondrial membrane, EC 3.5.1.-
   H2O + cardiolipin (1-16:0, 2-18:1, 3-16:0, 4-16:1) => H+ + palmitate + monolysocardiolipin (1-16:0, 2-18:1, 4-16:1)  (mitochondrial membrane)
   Genes: CLD1 [W0TBC3_KLUMD]

822. CL synthase (1-16:1, 2-18:1, 3-16:0, 4-16:1), mitochondrial membrane, EC 2.7.8.41
   CDP-diacylglycerol (1-16:1, 2-18:1) + phosphatidylglycerol (1-16:0, 2-16:1) => H+ + CMP + cardiolipin (1-16:1, 2-18:1, 3-16:0, 4-16:1)  (mitochondrial membrane)
   Genes: CRD1 [W0TG99_KLUMD]

823. PG phospholipase C (1-16:0, 2-16:1), mitochondrial membrane, EC 3.1.4.-
   H2O + phosphatidylglycerol (1-16:0, 2-16:1) => H+ + glycerol 3-phosphate + diglyceride (1-16:0, 2-16:1)  (mitochondrial membrane)
   Genes: PGC1 [W0TCM6_KLUMD]

824. phosphatidylglycerolphosphate synthase (1-16:0, 2-16:1), mitochondrial membrane (No1)
   CDP-diacylglycerol (1-16:0, 2-16:1) [mitochondrial membrane] + glycerol 3-phosphate [mitochondrial membrane] + 0.00011871 prot_W0T5G3 [cytoplasm] => H+ [mitochondrial membrane] + CMP [mitochondrial membrane] + 3-(3-sn-phosphatidyl)-sn-glycerol 1-phosphate (1-16:0, 2-16:1) [mitochondrial membrane]
   Genes: PGS1 [W0T5G3_KLUMD]

825. phosphatidylglycerolphosphate synthase (1-16:1, 2-16:1), mitochondrial membrane (No1)
   CDP-diacylglycerol (1-16:1, 2-16:1) [mitochondrial membrane] + glycerol 3-phosphate [mitochondrial membrane] + 0.00011871 prot_W0T5G3 [cytoplasm] => H+ [mitochondrial membrane] + CMP [mitochondrial membrane] + 3-(3-sn-phosphatidyl)-sn-glycerol 1-phosphate (1-16:1, 2-16:1) [mitochondrial membrane]
   Genes: PGS1 [W0T5G3_KLUMD]

826. PGP phosphatase (1-16:1, 2-16:1), mitochondrial membrane, EC 3.1.3.27
   3-(3-sn-phosphatidyl)-sn-glycerol 1-phosphate (1-16:1, 2-16:1) + H2O => phosphate + phosphatidylglycerol (1-16:1, 2-16:1)  (mitochondrial membrane)
   Genes: GEP4 [W0TCN2_KLUMD]

827. CL synthase (1-16:0, 2-16:1, 3-16:1, 4-16:1), mitochondrial membrane, EC 2.7.8.41
   CDP-diacylglycerol (1-16:0, 2-16:1) + phosphatidylglycerol (1-16:1, 2-16:1) => H+ + CMP + cardiolipin (1-16:0, 2-16:1, 3-16:1, 4-16:1)  (mitochondrial membrane)
   Genes: CRD1 [W0TG99_KLUMD]

828. CL synthase (1-16:1, 2-16:1, 3-16:1, 4-16:1), mitochondrial membrane, EC 2.7.8.41
   CDP-diacylglycerol (1-16:1, 2-16:1) + phosphatidylglycerol (1-16:1, 2-16:1) => H+ + CMP + cardiolipin (1-16:1, 2-16:1, 3-16:1, 4-16:1)  (mitochondrial membrane)
   Genes: CRD1 [W0TG99_KLUMD]

829. CL synthase (1-18:0, 2-16:1, 3-16:1, 4-16:1), mitochondrial membrane, EC 2.7.8.41
   CDP-diacylglycerol (1-18:0, 2-16:1) + phosphatidylglycerol (1-16:1, 2-16:1) => H+ + CMP + cardiolipin (1-18:0, 2-16:1, 3-16:1, 4-16:1)  (mitochondrial membrane)
   Genes: CRD1 [W0TG99_KLUMD]

830. CL synthase (1-18:1, 2-16:1, 3-16:1, 4-16:1), mitochondrial membrane, EC 2.7.8.41
   CDP-diacylglycerol (1-18:1, 2-16:1) + phosphatidylglycerol (1-16:1, 2-16:1) => H+ + CMP + cardiolipin (1-18:1, 2-16:1, 3-16:1, 4-16:1)  (mitochondrial membrane)
   Genes: CRD1 [W0TG99_KLUMD]

831. CL synthase (1-16:0, 2-18:1, 3-16:1, 4-16:1), mitochondrial membrane, EC 2.7.8.41
   CDP-diacylglycerol (1-16:0, 2-18:1) + phosphatidylglycerol (1-16:1, 2-16:1) => H+ + CMP + cardiolipin (1-16:0, 2-18:1, 3-16:1, 4-16:1)  (mitochondrial membrane)
   Genes: CRD1 [W0TG99_KLUMD]

832. CL synthase (1-16:1, 2-18:1, 3-16:1, 4-16:1), mitochondrial membrane, EC 2.7.8.41
   CDP-diacylglycerol (1-16:1, 2-18:1) + phosphatidylglycerol (1-16:1, 2-16:1) => H+ + CMP + cardiolipin (1-16:1, 2-18:1, 3-16:1, 4-16:1)  (mitochondrial membrane)
   Genes: CRD1 [W0TG99_KLUMD]

833. PG phospholipase C (1-16:1, 2-16:1), mitochondrial membrane, EC 3.1.4.-
   H2O + phosphatidylglycerol (1-16:1, 2-16:1) => H+ + glycerol 3-phosphate + diglyceride (1-16:1, 2-16:1)  (mitochondrial membrane)
   Genes: PGC1 [W0TCM6_KLUMD]

834. phosphatidylglycerolphosphate synthase (1-18:0, 2-16:1), mitochondrial membrane (No1)
   CDP-diacylglycerol (1-18:0, 2-16:1) [mitochondrial membrane] + glycerol 3-phosphate [mitochondrial membrane] + 0.00011871 prot_W0T5G3 [cytoplasm] => H+ [mitochondrial membrane] + CMP [mitochondrial membrane] + 3-(3-sn-phosphatidyl)-sn-glycerol 1-phosphate (1-18:0, 2-16:1) [mitochondrial membrane]
   Genes: PGS1 [W0T5G3_KLUMD]

835. PGP phosphatase (1-18:0, 2-16:1), mitochondrial membrane, EC 3.1.3.27
   3-(3-sn-phosphatidyl)-sn-glycerol 1-phosphate (1-18:0, 2-16:1) + H2O => phosphate + phosphatidylglycerol (1-18:0, 2-16:1)  (mitochondrial membrane)
   Genes: GEP4 [W0TCN2_KLUMD]

836. CL synthase (1-16:0, 2-16:1, 3-18:0, 4-16:1), mitochondrial membrane, EC 2.7.8.41
   CDP-diacylglycerol (1-16:0, 2-16:1) + phosphatidylglycerol (1-18:0, 2-16:1) => H+ + CMP + cardiolipin (1-16:0, 2-16:1, 3-18:0, 4-16:1)  (mitochondrial membrane)
   Genes: CRD1 [W0TG99_KLUMD]

837. CL (1-16:0, 2-16:1, 3-18:0, 4-16:1) phospholipase (1-position), mitochondrial membrane, EC 3.5.1.-
   H2O + cardiolipin (1-16:0, 2-16:1, 3-18:0, 4-16:1) => H+ + palmitate + monolysocardiolipin (2-16:1, 3-18:0, 4-16:1)  (mitochondrial membrane)
   Genes: CLD1 [W0TBC3_KLUMD]

838. CL (1-16:0, 2-16:1, 3-18:0, 4-16:1) phospholipase (3-position), mitochondrial membrane, EC 3.5.1.-
   H2O + cardiolipin (1-16:0, 2-16:1, 3-18:0, 4-16:1) => H+ + stearate + monolysocardiolipin (1-16:0, 2-16:1, 4-16:1)  (mitochondrial membrane)
   Genes: CLD1 [W0TBC3_KLUMD]

839. CL synthase (1-16:1, 2-16:1, 3-18:0, 4-16:1), mitochondrial membrane, EC 2.7.8.41
   CDP-diacylglycerol (1-16:1, 2-16:1) + phosphatidylglycerol (1-18:0, 2-16:1) => H+ + CMP + cardiolipin (1-16:1, 2-16:1, 3-18:0, 4-16:1)  (mitochondrial membrane)
   Genes: CRD1 [W0TG99_KLUMD]

840. CL synthase (1-18:0, 2-16:1, 3-18:0, 4-16:1), mitochondrial membrane, EC 2.7.8.41
   CDP-diacylglycerol (1-18:0, 2-16:1) + phosphatidylglycerol (1-18:0, 2-16:1) => H+ + CMP + cardiolipin (1-18:0, 2-16:1, 3-18:0, 4-16:1)  (mitochondrial membrane)
   Genes: CRD1 [W0TG99_KLUMD]

841. CL (1-18:0, 2-16:1, 3-18:0, 4-16:1) phospholipase (1-position), mitochondrial membrane, EC 3.5.1.-
   H2O + cardiolipin (1-18:0, 2-16:1, 3-18:0, 4-16:1) => H+ + monolysocardiolipin (2-16:1, 3-18:0, 4-16:1) + stearate  (mitochondrial membrane)
   Genes: CLD1 [W0TBC3_KLUMD]

842. CL (1-18:0, 2-16:1, 3-18:0, 4-16:1) phospholipase (3-position), mitochondrial membrane, EC 3.5.1.-
   H2O + cardiolipin (1-18:0, 2-16:1, 3-18:0, 4-16:1) => H+ + stearate + monolysocardiolipin (1-18:0, 2-16:1, 4-16:1)  (mitochondrial membrane)
   Genes: CLD1 [W0TBC3_KLUMD]

843. CL synthase (1-18:1, 2-16:1, 3-18:0, 4-16:1), mitochondrial membrane, EC 2.7.8.41
   CDP-diacylglycerol (1-18:1, 2-16:1) + phosphatidylglycerol (1-18:0, 2-16:1) => H+ + CMP + cardiolipin (1-18:1, 2-16:1, 3-18:0, 4-16:1)  (mitochondrial membrane)
   Genes: CRD1 [W0TG99_KLUMD]

844. CL synthase (1-16:0, 2-18:1, 3-18:0, 4-16:1), mitochondrial membrane, EC 2.7.8.41
   CDP-diacylglycerol (1-16:0, 2-18:1) + phosphatidylglycerol (1-18:0, 2-16:1) => H+ + CMP + cardiolipin (1-16:0, 2-18:1, 3-18:0, 4-16:1)  (mitochondrial membrane)
   Genes: CRD1 [W0TG99_KLUMD]

845. CL (1-16:0, 2-18:1, 3-18:0, 4-16:1) phospholipase (1-position), mitochondrial membrane, EC 3.5.1.-
   H2O + cardiolipin (1-16:0, 2-18:1, 3-18:0, 4-16:1) => H+ + palmitate + monolysocardiolipin (2-18:1, 3-18:0, 4-16:1)  (mitochondrial membrane)
   Genes: CLD1 [W0TBC3_KLUMD]

846. CL (1-16:0, 2-18:1, 3-18:0, 4-16:1) phospholipase (3-position), mitochondrial membrane, EC 3.5.1.-
   H2O + cardiolipin (1-16:0, 2-18:1, 3-18:0, 4-16:1) => H+ + stearate + monolysocardiolipin (1-16:0, 2-18:1, 4-16:1)  (mitochondrial membrane)
   Genes: CLD1 [W0TBC3_KLUMD]

847. CL synthase (1-16:1, 2-18:1, 3-18:0, 4-16:1), mitochondrial membrane, EC 2.7.8.41
   CDP-diacylglycerol (1-16:1, 2-18:1) + phosphatidylglycerol (1-18:0, 2-16:1) => H+ + CMP + cardiolipin (1-16:1, 2-18:1, 3-18:0, 4-16:1)  (mitochondrial membrane)
   Genes: CRD1 [W0TG99_KLUMD]

848. PG phospholipase C (1-18:0, 2-16:1), mitochondrial membrane, EC 3.1.4.-
   H2O + phosphatidylglycerol (1-18:0, 2-16:1) => H+ + glycerol 3-phosphate + diglyceride (1-18:0, 2-16:1)  (mitochondrial membrane)
   Genes: PGC1 [W0TCM6_KLUMD]

849. phosphatidylglycerolphosphate synthase (1-18:1, 2-16:1), mitochondrial membrane (No1)
   CDP-diacylglycerol (1-18:1, 2-16:1) [mitochondrial membrane] + glycerol 3-phosphate [mitochondrial membrane] + 0.00011871 prot_W0T5G3 [cytoplasm] => H+ [mitochondrial membrane] + CMP [mitochondrial membrane] + 3-(3-sn-phosphatidyl)-sn-glycerol 1-phosphate (1-18:1, 2-16:1) [mitochondrial membrane]
   Genes: PGS1 [W0T5G3_KLUMD]

850. PGP phosphatase (1-18:1, 2-16:1), mitochondrial membrane, EC 3.1.3.27
   3-(3-sn-phosphatidyl)-sn-glycerol 1-phosphate (1-18:1, 2-16:1) + H2O => phosphate + phosphatidylglycerol (1-18:1, 2-16:1)  (mitochondrial membrane)
   Genes: GEP4 [W0TCN2_KLUMD]

851. CL synthase (1-16:0, 2-16:1, 3-18:1, 4-16:1), mitochondrial membrane, EC 2.7.8.41
   CDP-diacylglycerol (1-16:0, 2-16:1) + phosphatidylglycerol (1-18:1, 2-16:1) => H+ + CMP + cardiolipin (1-16:0, 2-16:1, 3-18:1, 4-16:1)  (mitochondrial membrane)
   Genes: CRD1 [W0TG99_KLUMD]

852. CL synthase (1-16:1, 2-16:1, 3-18:1, 4-16:1), mitochondrial membrane, EC 2.7.8.41
   CDP-diacylglycerol (1-16:1, 2-16:1) + phosphatidylglycerol (1-18:1, 2-16:1) => H+ + CMP + cardiolipin (1-16:1, 2-16:1, 3-18:1, 4-16:1)  (mitochondrial membrane)
   Genes: CRD1 [W0TG99_KLUMD]

853. CL synthase (1-18:0, 2-16:1, 3-18:1, 4-16:1), mitochondrial membrane, EC 2.7.8.41
   CDP-diacylglycerol (1-18:0, 2-16:1) + phosphatidylglycerol (1-18:1, 2-16:1) => H+ + CMP + cardiolipin (1-18:0, 2-16:1, 3-18:1, 4-16:1)  (mitochondrial membrane)
   Genes: CRD1 [W0TG99_KLUMD]

854. CL synthase (1-18:1, 2-16:1, 3-18:1, 4-16:1), mitochondrial membrane, EC 2.7.8.41
   CDP-diacylglycerol (1-18:1, 2-16:1) + phosphatidylglycerol (1-18:1, 2-16:1) => H+ + CMP + cardiolipin (1-18:1, 2-16:1, 3-18:1, 4-16:1)  (mitochondrial membrane)
   Genes: CRD1 [W0TG99_KLUMD]

855. CL synthase (1-16:0, 2-18:1, 3-18:1, 4-16:1), mitochondrial membrane, EC 2.7.8.41
   CDP-diacylglycerol (1-16:0, 2-18:1) + phosphatidylglycerol (1-18:1, 2-16:1) => H+ + CMP + cardiolipin (1-16:0, 2-18:1, 3-18:1, 4-16:1)  (mitochondrial membrane)
   Genes: CRD1 [W0TG99_KLUMD]

856. CL synthase (1-16:1, 2-18:1, 3-18:1, 4-16:1), mitochondrial membrane, EC 2.7.8.41
   CDP-diacylglycerol (1-16:1, 2-18:1) + phosphatidylglycerol (1-18:1, 2-16:1) => H+ + CMP + cardiolipin (1-16:1, 2-18:1, 3-18:1, 4-16:1)  (mitochondrial membrane)
   Genes: CRD1 [W0TG99_KLUMD]

857. PG phospholipase C (1-18:1, 2-16:1), mitochondrial membrane, EC 3.1.4.-
   H2O + phosphatidylglycerol (1-18:1, 2-16:1) => H+ + glycerol 3-phosphate + diglyceride (1-18:1, 2-16:1)  (mitochondrial membrane)
   Genes: PGC1 [W0TCM6_KLUMD]

858. phosphatidylglycerolphosphate synthase (1-16:0, 2-18:1), mitochondrial membrane (No1)
   CDP-diacylglycerol (1-16:0, 2-18:1) [mitochondrial membrane] + glycerol 3-phosphate [mitochondrial membrane] + 0.00011871 prot_W0T5G3 [cytoplasm] => H+ [mitochondrial membrane] + CMP [mitochondrial membrane] + 3-(3-sn-phosphatidyl)-sn-glycerol 1-phosphate (1-16:0, 2-18:1) [mitochondrial membrane]
   Genes: PGS1 [W0T5G3_KLUMD]

859. PGP phosphatase (1-16:0, 2-18:1), mitochondrial membrane, EC 3.1.3.27
   3-(3-sn-phosphatidyl)-sn-glycerol 1-phosphate (1-16:0, 2-18:1) + H2O => phosphate + phosphatidylglycerol (1-16:0, 2-18:1)  (mitochondrial membrane)
   Genes: GEP4 [W0TCN2_KLUMD]

860. CL synthase (1-16:0, 2-16:1, 3-16:0, 4-18:1), mitochondrial membrane, EC 2.7.8.41
   CDP-diacylglycerol (1-16:0, 2-16:1) + phosphatidylglycerol (1-16:0, 2-18:1) => H+ + CMP + cardiolipin (1-16:0, 2-16:1, 3-16:0, 4-18:1)  (mitochondrial membrane)
   Genes: CRD1 [W0TG99_KLUMD]

861. CL (1-16:0, 2-16:1, 3-16:0, 4-18:1) phospholipase (1-position), mitochondrial membrane, EC 3.5.1.-
   H2O + cardiolipin (1-16:0, 2-16:1, 3-16:0, 4-18:1) => H+ + palmitate + monolysocardiolipin (2-16:1, 3-16:0, 4-18:1)  (mitochondrial membrane)
   Genes: CLD1 [W0TBC3_KLUMD]

862. CL (1-16:0, 2-16:1, 3-16:0, 4-18:1) phospholipase (3-position), mitochondrial membrane, EC 3.5.1.-
   H2O + cardiolipin (1-16:0, 2-16:1, 3-16:0, 4-18:1) => H+ + palmitate + monolysocardiolipin (1-16:0, 2-16:1, 4-18:1)  (mitochondrial membrane)
   Genes: CLD1 [W0TBC3_KLUMD]

863. CL synthase (1-16:1, 2-16:1, 3-16:0, 4-18:1), mitochondrial membrane, EC 2.7.8.41
   CDP-diacylglycerol (1-16:1, 2-16:1) + phosphatidylglycerol (1-16:0, 2-18:1) => H+ + CMP + cardiolipin (1-16:1, 2-16:1, 3-16:0, 4-18:1)  (mitochondrial membrane)
   Genes: CRD1 [W0TG99_KLUMD]

864. CL synthase (1-18:0, 2-16:1, 3-16:0, 4-18:1), mitochondrial membrane, EC 2.7.8.41
   CDP-diacylglycerol (1-18:0, 2-16:1) + phosphatidylglycerol (1-16:0, 2-18:1) => H+ + CMP + cardiolipin (1-18:0, 2-16:1, 3-16:0, 4-18:1)  (mitochondrial membrane)
   Genes: CRD1 [W0TG99_KLUMD]

865. CL (1-18:0, 2-16:1, 3-16:0, 4-18:1) phospholipase (1-position), mitochondrial membrane, EC 3.5.1.-
   H2O + cardiolipin (1-18:0, 2-16:1, 3-16:0, 4-18:1) => H+ + monolysocardiolipin (2-16:1, 3-16:0, 4-18:1) + stearate  (mitochondrial membrane)
   Genes: CLD1 [W0TBC3_KLUMD]

866. CL (1-18:0, 2-16:1, 3-16:0, 4-18:1) phospholipase (3-position), mitochondrial membrane, EC 3.5.1.-
   H2O + cardiolipin (1-18:0, 2-16:1, 3-16:0, 4-18:1) => H+ + palmitate + monolysocardiolipin (1-18:0, 2-16:1, 4-18:1)  (mitochondrial membrane)
   Genes: CLD1 [W0TBC3_KLUMD]

867. CL synthase (1-18:1, 2-16:1, 3-16:0, 4-18:1), mitochondrial membrane, EC 2.7.8.41
   CDP-diacylglycerol (1-18:1, 2-16:1) + phosphatidylglycerol (1-16:0, 2-18:1) => H+ + CMP + cardiolipin (1-18:1, 2-16:1, 3-16:0, 4-18:1)  (mitochondrial membrane)
   Genes: CRD1 [W0TG99_KLUMD]

868. CL synthase (1-16:0, 2-18:1, 3-16:0, 4-18:1), mitochondrial membrane, EC 2.7.8.41
   CDP-diacylglycerol (1-16:0, 2-18:1) + phosphatidylglycerol (1-16:0, 2-18:1) => H+ + CMP + cardiolipin (1-16:0, 2-18:1, 3-16:0, 4-18:1)  (mitochondrial membrane)
   Genes: CRD1 [W0TG99_KLUMD]

869. CL (1-16:0, 2-18:1, 3-16:0, 4-18:1) phospholipase (1-position), mitochondrial membrane, EC 3.5.1.-
   H2O + cardiolipin (1-16:0, 2-18:1, 3-16:0, 4-18:1) => H+ + palmitate + monolysocardiolipin (2-18:1, 3-16:0, 4-18:1)  (mitochondrial membrane)
   Genes: CLD1 [W0TBC3_KLUMD]

870. CL (1-16:0, 2-18:1, 3-16:0, 4-18:1) phospholipase (3-position), mitochondrial membrane, EC 3.5.1.-
   H2O + cardiolipin (1-16:0, 2-18:1, 3-16:0, 4-18:1) => H+ + palmitate + monolysocardiolipin (1-16:0, 2-18:1, 4-18:1)  (mitochondrial membrane)
   Genes: CLD1 [W0TBC3_KLUMD]

871. CL synthase (1-16:1, 2-18:1, 3-16:0, 4-18:1), mitochondrial membrane, EC 2.7.8.41
   CDP-diacylglycerol (1-16:1, 2-18:1) + phosphatidylglycerol (1-16:0, 2-18:1) => H+ + CMP + cardiolipin (1-16:1, 2-18:1, 3-16:0, 4-18:1)  (mitochondrial membrane)
   Genes: CRD1 [W0TG99_KLUMD]

872. PG phospholipase C (1-16:0, 2-18:1), mitochondrial membrane, EC 3.1.4.-
   H2O + phosphatidylglycerol (1-16:0, 2-18:1) => H+ + glycerol 3-phosphate + diglyceride (1-16:0, 2-18:1)  (mitochondrial membrane)
   Genes: PGC1 [W0TCM6_KLUMD]

873. phosphatidylglycerolphosphate synthase (1-16:1, 2-18:1), mitochondrial membrane (No1)
   CDP-diacylglycerol (1-16:1, 2-18:1) [mitochondrial membrane] + glycerol 3-phosphate [mitochondrial membrane] + 0.00011871 prot_W0T5G3 [cytoplasm] => H+ [mitochondrial membrane] + CMP [mitochondrial membrane] + 3-(3-sn-phosphatidyl)-sn-glycerol 1-phosphate (1-16:1, 2-18:1) [mitochondrial membrane]
   Genes: PGS1 [W0T5G3_KLUMD]

874. PGP phosphatase (1-16:1, 2-18:1), mitochondrial membrane, EC 3.1.3.27
   3-(3-sn-phosphatidyl)-sn-glycerol 1-phosphate (1-16:1, 2-18:1) + H2O => phosphate + phosphatidylglycerol (1-16:1, 2-18:1)  (mitochondrial membrane)
   Genes: GEP4 [W0TCN2_KLUMD]

875. CL synthase (1-16:0, 2-16:1, 3-16:1, 4-18:1), mitochondrial membrane, EC 2.7.8.41
   CDP-diacylglycerol (1-16:0, 2-16:1) + phosphatidylglycerol (1-16:1, 2-18:1) => H+ + CMP + cardiolipin (1-16:0, 2-16:1, 3-16:1, 4-18:1)  (mitochondrial membrane)
   Genes: CRD1 [W0TG99_KLUMD]

876. CL synthase (1-16:1, 2-16:1, 3-16:1, 4-18:1), mitochondrial membrane, EC 2.7.8.41
   CDP-diacylglycerol (1-16:1, 2-16:1) + phosphatidylglycerol (1-16:1, 2-18:1) => H+ + CMP + cardiolipin (1-16:1, 2-16:1, 3-16:1, 4-18:1)  (mitochondrial membrane)
   Genes: CRD1 [W0TG99_KLUMD]

877. CL synthase (1-18:0, 2-16:1, 3-16:1, 4-18:1), mitochondrial membrane, EC 2.7.8.41
   CDP-diacylglycerol (1-18:0, 2-16:1) + phosphatidylglycerol (1-16:1, 2-18:1) => H+ + CMP + cardiolipin (1-18:0, 2-16:1, 3-16:1, 4-18:1)  (mitochondrial membrane)
   Genes: CRD1 [W0TG99_KLUMD]

878. CL synthase (1-18:1, 2-16:1, 3-16:1, 4-18:1), mitochondrial membrane, EC 2.7.8.41
   CDP-diacylglycerol (1-18:1, 2-16:1) + phosphatidylglycerol (1-16:1, 2-18:1) => H+ + CMP + cardiolipin (1-18:1, 2-16:1, 3-16:1, 4-18:1)  (mitochondrial membrane)
   Genes: CRD1 [W0TG99_KLUMD]

879. CL synthase (1-16:0, 2-18:1, 3-16:1, 4-18:1), mitochondrial membrane, EC 2.7.8.41
   CDP-diacylglycerol (1-16:0, 2-18:1) + phosphatidylglycerol (1-16:1, 2-18:1) => H+ + CMP + cardiolipin (1-16:0, 2-18:1, 3-16:1, 4-18:1)  (mitochondrial membrane)
   Genes: CRD1 [W0TG99_KLUMD]

880. CL synthase (1-16:1, 2-18:1, 3-16:1, 4-18:1), mitochondrial membrane, EC 2.7.8.41
   CDP-diacylglycerol (1-16:1, 2-18:1) + phosphatidylglycerol (1-16:1, 2-18:1) => H+ + CMP + cardiolipin (1-16:1, 2-18:1, 3-16:1, 4-18:1)  (mitochondrial membrane)
   Genes: CRD1 [W0TG99_KLUMD]

881. PG phospholipase C (1-16:1, 2-18:1), mitochondrial membrane, EC 3.1.4.-
   H2O + phosphatidylglycerol (1-16:1, 2-18:1) => H+ + glycerol 3-phosphate + diglyceride (1-16:1, 2-18:1)  (mitochondrial membrane)
   Genes: PGC1 [W0TCM6_KLUMD]

882. glycerol-3-phosphate dehydrogenase (fad) (No1)
   FAD [mitochondrion] + glycerol 3-phosphate [mitochondrion] + 8.3417e-06 prot_W0T8R1 [cytoplasm] => dihydroxyacetone phosphate [mitochondrion] + FADH2 [mitochondrion]
   Genes: GUT2 [W0T8R1_KLUMD]

883. glycerol-3-phosphate dehydrogenase (NAD) (No1)
   dihydroxyacetone phosphate [mitochondrion] + H+ [mitochondrion] + NADH [mitochondrion] + 7.1225e-07 prot_W0T4T5 [cytoplasm] => glycerol 3-phosphate [mitochondrion] + NAD [mitochondrion]
   Genes: GPD2 [W0T4T5_KLUMD]

884. CDP-diacylglycerol synthase (1-16:0, 2-16:1), mitochondrial membrane (No1)
   phosphatidate (1-16:0, 2-16:1) [mitochondrial membrane] + CTP [mitochondrial membrane] + H+ [mitochondrial membrane] + 3.1141e-05 prot_W0TFG2 [cytoplasm] => diphosphate [mitochondrial membrane] + CDP-diacylglycerol (1-16:0, 2-16:1) [mitochondrial membrane]
   Genes: CDS1 [W0TFG2_KLUMD]

885. CDP-diacylglycerol synthase (1-16:0, 2-16:1), mitochondrial membrane (reversible) (No1)
   diphosphate [mitochondrial membrane] + CDP-diacylglycerol (1-16:0, 2-16:1) [mitochondrial membrane] + 3.1141e-05 prot_W0TFG2 [cytoplasm] => phosphatidate (1-16:0, 2-16:1) [mitochondrial membrane] + CTP [mitochondrial membrane] + H+ [mitochondrial membrane]
   Genes: CDS1 [W0TFG2_KLUMD]

886. CDP-diacylglycerol synthase (1-16:1, 2-16:1), mitochondrial membrane (No1)
   CTP [mitochondrial membrane] + H+ [mitochondrial membrane] + phosphatidate (1-16:1, 2-16:1) [mitochondrial membrane] + 3.1141e-05 prot_W0TFG2 [cytoplasm] => diphosphate [mitochondrial membrane] + CDP-diacylglycerol (1-16:1, 2-16:1) [mitochondrial membrane]
   Genes: CDS1 [W0TFG2_KLUMD]

887. CDP-diacylglycerol synthase (1-16:1, 2-16:1), mitochondrial membrane (reversible) (No1)
   diphosphate [mitochondrial membrane] + CDP-diacylglycerol (1-16:1, 2-16:1) [mitochondrial membrane] + 3.1141e-05 prot_W0TFG2 [cytoplasm] => CTP [mitochondrial membrane] + H+ [mitochondrial membrane] + phosphatidate (1-16:1, 2-16:1) [mitochondrial membrane]
   Genes: CDS1 [W0TFG2_KLUMD]

888. CDP-diacylglycerol synthase (1-18:0, 2-16:1), mitochondrial membrane (No1)
   CTP [mitochondrial membrane] + H+ [mitochondrial membrane] + phosphatidate (1-18:0, 2-16:1) [mitochondrial membrane] + 3.1141e-05 prot_W0TFG2 [cytoplasm] => diphosphate [mitochondrial membrane] + CDP-diacylglycerol (1-18:0, 2-16:1) [mitochondrial membrane]
   Genes: CDS1 [W0TFG2_KLUMD]

889. CDP-diacylglycerol synthase (1-18:0, 2-16:1), mitochondrial membrane (reversible) (No1)
   diphosphate [mitochondrial membrane] + CDP-diacylglycerol (1-18:0, 2-16:1) [mitochondrial membrane] + 3.1141e-05 prot_W0TFG2 [cytoplasm] => CTP [mitochondrial membrane] + H+ [mitochondrial membrane] + phosphatidate (1-18:0, 2-16:1) [mitochondrial membrane]
   Genes: CDS1 [W0TFG2_KLUMD]

890. CDP-diacylglycerol synthase (1-18:1, 2-16:1), mitochondrial membrane (No1)
   CTP [mitochondrial membrane] + H+ [mitochondrial membrane] + phosphatidate (1-18:1, 2-16:1) [mitochondrial membrane] + 3.1141e-05 prot_W0TFG2 [cytoplasm] => diphosphate [mitochondrial membrane] + CDP-diacylglycerol (1-18:1, 2-16:1) [mitochondrial membrane]
   Genes: CDS1 [W0TFG2_KLUMD]

891. CDP-diacylglycerol synthase (1-18:1, 2-16:1), mitochondrial membrane (reversible) (No1)
   diphosphate [mitochondrial membrane] + CDP-diacylglycerol (1-18:1, 2-16:1) [mitochondrial membrane] + 3.1141e-05 prot_W0TFG2 [cytoplasm] => CTP [mitochondrial membrane] + H+ [mitochondrial membrane] + phosphatidate (1-18:1, 2-16:1) [mitochondrial membrane]
   Genes: CDS1 [W0TFG2_KLUMD]

892. CDP-diacylglycerol synthase (1-16:0, 2-18:1), mitochondrial membrane (No1)
   CTP [mitochondrial membrane] + H+ [mitochondrial membrane] + phosphatidate (1-16:0, 2-18:1) [mitochondrial membrane] + 3.1141e-05 prot_W0TFG2 [cytoplasm] => diphosphate [mitochondrial membrane] + CDP-diacylglycerol (1-16:0, 2-18:1) [mitochondrial membrane]
   Genes: CDS1 [W0TFG2_KLUMD]

893. CDP-diacylglycerol synthase (1-16:0, 2-18:1), mitochondrial membrane (reversible) (No1)
   diphosphate [mitochondrial membrane] + CDP-diacylglycerol (1-16:0, 2-18:1) [mitochondrial membrane] + 3.1141e-05 prot_W0TFG2 [cytoplasm] => CTP [mitochondrial membrane] + H+ [mitochondrial membrane] + phosphatidate (1-16:0, 2-18:1) [mitochondrial membrane]
   Genes: CDS1 [W0TFG2_KLUMD]

894. CDP-diacylglycerol synthase (1-16:1, 2-18:1), mitochondrial membrane (No1)
   CTP [mitochondrial membrane] + H+ [mitochondrial membrane] + phosphatidate (1-16:1, 2-18:1) [mitochondrial membrane] + 3.1141e-05 prot_W0TFG2 [cytoplasm] => diphosphate [mitochondrial membrane] + CDP-diacylglycerol (1-16:1, 2-18:1) [mitochondrial membrane]
   Genes: CDS1 [W0TFG2_KLUMD]

895. CDP-diacylglycerol synthase (1-16:1, 2-18:1), mitochondrial membrane (reversible) (No1)
   diphosphate [mitochondrial membrane] + CDP-diacylglycerol (1-16:1, 2-18:1) [mitochondrial membrane] + 3.1141e-05 prot_W0TFG2 [cytoplasm] => CTP [mitochondrial membrane] + H+ [mitochondrial membrane] + phosphatidate (1-16:1, 2-18:1) [mitochondrial membrane]
   Genes: CDS1 [W0TFG2_KLUMD]

Subsystem: Glycerophospholipid metabolism